Gluconeogenesis in Acetivibrio mesophilus

Class: Carbohydrate biosynthesis. Proteins placed by automatic annotation (unreviewed entries).

Member: phosphoenolpyruvate carboxykinase (GTP) (EC 4.1.1.32). Genes: pckG (EFD62_13985, A0A4Q0I1S2)
  oxaloacetate + GTP = phosphoenolpyruvate + GDP + CO2 [RHEA:10388]
Member: glucose-6-phosphate isomerase (EC 5.3.1.9). Genes: pgi (EFD62_13615, A0A4Q0I226)
  alpha-D-glucose 6-phosphate = beta-D-fructose 6-phosphate [RHEA:11816]
Member: triose-phosphate isomerase (EC 5.3.1.1). Genes: tpiA (EFD62_08560, A0A4Q0I4I5)
  D-glyceraldehyde 3-phosphate = dihydroxyacetone phosphate [RHEA:18585]
